# Protein translocation > nucleus > nucleocytoplasmic transport > nuclear pore complex (NPC) > outer ring > scaffold nucleoporin (SEH1)

Organism: Marchantia polymorpha
Source: MapMan bin assignment (PLAZA 5.0)

Genes assigned to this bin (1):
- Mapoly0117s0010

Identifier: 23.5.1.1.1.7
Parent bin: Protein translocation > nucleus > nucleocytoplasmic transport > nuclear pore complex (NPC) > outer ring
